Organism: Rattus norvegicus (translated from human by orthology)
Evidence: text mining, prediction, high-throughput screens or automatic expansion of pathway diagrams; not curated as such by hand

Text-mined or predicted regulation:
- Foxa1 regulates transcription of [this gene product] [PAZAR, DoRothEA confidence D; PMID 21572391]
- Runx1 induces transcription of [this gene product] [GEREDB; PMID 19626042]
- Transcription factors without a cited paper, each regulates transcription of [this gene product]: A0A8I5ZMQ8, Esr1, Gata3, Hnf4a, Tfap2c [PAZAR, DoRothEA confidence D]

Target: Cd160
Identifier: D3ZBA3